ADP-L-glycero-beta-D-manno-heptose biosynthesis in Halomonas heilongjiangensis

Class: Nucleotide-sugar biosynthesis. Proteins placed by automatic annotation (unreviewed entries).

Sub-pathway: ADP-L-glycero-beta-D-manno-heptose from D-glycero-beta-D-manno-heptose 7-phosphate
Step 1 of 4: D-glycero-beta-D-manno-heptose-7-phosphate kinase (EC 2.7.1.167); D-glycero-beta-D-manno-heptose 1-phosphate adenylyltransferase (EC 2.7.7.70). Genes: hldE (C1H66_03385, A0A2N7TSM2)
  D-glycero-beta-D-manno-heptose 7-phosphate + ATP = D-glycero-beta-D-manno-heptose 1,7-bisphosphate + ADP + H(+) [RHEA:27473]
  D-glycero-beta-D-manno-heptose 1-phosphate + ATP + H(+) = ADP-D-glycero-beta-D-manno-heptose + diphosphate [RHEA:27465]
Step 4 of 4: ADP-glyceromanno-heptose 6-epimerase (EC 5.1.3.20). Genes: hldD (C1H66_03430, A0A2N7TSH8)
  ADP-D-glycero-beta-D-manno-heptose = ADP-L-glycero-beta-D-manno-heptose [RHEA:17577]
